Tryptophan metabolism - Mucilaginibacter mali
KEGG pathway mmab00380
Organism: Mucilaginibacter mali (Prokaryotes > Bacteria > Bacteroidota > Mucilaginibacter)
Derived from the reference map by orthology, which does not show that the pathway is active here.
Class: Metabolism > Amino acid metabolism

## Reactions
L-Tryptophan => L-Formylkynurenine. L-Tryptophan + Oxygen <=> L-Formylkynurenine (R00678, EC 1.13.11.11). Catalysed by tryptophan 2,3-dioxygenase: HQ865_18305.
3-Hydroxy-L-kynurenine => 3-Hydroxyanthranilate. 3-Hydroxy-L-kynurenine + H2O <=> 3-Hydroxyanthranilate + L-Alanine (R02668, EC 3.7.1.3). Catalysed by kynureninase: kynU (HQ865_09925).
3-Hydroxyanthranilate => Cinnavalininate. 2 3-Hydroxyanthranilate + 4 Oxygen <=> Cinnavalininate + 2 Superoxide + 2 Hydrogen peroxide + 2 H+ (R02670, EC 1.11.1.21). Catalysed by catalase-peroxidase: katG (HQ865_20150).
L-Formylkynurenine => Formylanthranilate. L-Formylkynurenine + H2O <=> Formylanthranilate + L-Alanine (R03936, EC 3.7.1.3). Catalysed by kynureninase: kynU.
L-Kynurenine => Anthranilate. L-Kynurenine + H2O <=> Anthranilate + L-Alanine (R00987, EC 3.7.1.3). Catalysed by kynureninase: kynU.
3-Hydroxykynurenamine => 4,8-Dihydroxyquinoline. 3-Hydroxykynurenamine + Oxygen <=> 4,8-Dihydroxyquinoline + Ammonia + Hydrogen peroxide (R04907, EC 1.4.3.4). Catalysed by monoamine oxidase: HQ865_09585.
2-Oxoadipate => Glutaryl-CoA. 2-Oxoadipate + CoA + NAD+ <=> Glutaryl-CoA + CO2 + NADH + H+ (R01933, EC 1.2.1.-). Catalysed by dihydrolipoyl dehydrogenase: lpdA (HQ865_03140), lpdA (HQ865_18190); 2-oxoglutarate dehydrogenase E2 component (dihydrolipoamide succinyltransferase): HQ865_09410, odhB (HQ865_22475).
Glutaryl-CoA => Crotonoyl-CoA. Glutaryl-CoA + Electron-transferring flavoprotein <=> Crotonoyl-CoA + Reduced electron-transferring flavoprotein + CO2 (R02488, EC 1.3.8.6). Catalysed by glutaryl-CoA dehydrogenase: HQ865_05520.
Acetoacetyl-CoA => Acetyl-CoA. 2 Acetyl-CoA <=> CoA + Acetoacetyl-CoA (R00238, EC 2.3.1.9). Catalysed by acetyl-CoA C-acetyltransferase: HQ865_07595.
5-Hydroxykynurenamine => 4,6-Dihydroxyquinoline. 5-Hydroxykynurenamine + H2O + Oxygen <=> 4,6-Dihydroxyquinoline + Ammonia + Hydrogen peroxide + H2O (R04908, EC 1.4.3.4). Catalysed by monoamine oxidase: HQ865_09585.
Serotonin => 5-Hydroxyindoleacetaldehyde. Serotonin + H2O + Oxygen <=> 5-Hydroxyindoleacetaldehyde + Ammonia + Hydrogen peroxide (R02908, EC 1.4.3.4). Catalysed by monoamine oxidase: HQ865_09585.
Tryptamine => Indole-3-acetaldehyde. Tryptamine + H2O + Oxygen <=> Indole-3-acetaldehyde + Ammonia + Hydrogen peroxide (R02173, EC 1.4.3.4). Catalysed by monoamine oxidase: HQ865_09585.
